Organism: Candidatus Endoriftia persephone, genome GCF_023733635.1 (Gammaproteobacteria); 5 of 5 orthologous groups of one pathway present.

- GcvP1, Glycine cleavage system protein P (pyridoxal-binding), N-terminal domain (COG0403; EC 1.4.4.2): L0Y14_RS15400 (WP_039959498.1, 466 aa)
- GcvP2, Glycine cleavage system protein P (pyridoxal-binding), C-terminal domain (COG1003; EC 1.4.4.2): L0Y14_RS15395 (WP_005958656.1, 484 aa)
- GcvT, Glycine cleavage system protein T (aminomethyltransferase) (COG0404; EC 2.1.2.10): L0Y14_RS15410 (WP_006474850.1, 363 aa)
- GcvH, Glycine cleavage system protein H (lipoate-binding) (COG0509): L0Y14_RS15405 (WP_005958658.1, 130 aa)
- Lpd, Dihydrolipoyl dehydrogenase (COG1249; EC 1.8.1.4): L0Y14_RS03490 (WP_251859247.1, 576 aa), L0Y14_RS05395 (WP_040819017.1, 536 aa), L0Y14_RS06510 (WP_006474080.1, 711 aa), L0Y14_RS09285 (WP_006473711.1, 468 aa)

Pathway or system: Glycine cleavage.
